Zfp317
Organism: Mus musculus (translated from human by orthology)
Identifier: Q8C0Q5

Regulation collected from pathway and interaction resources:
1. Binding partners, no direction known: Nkapd1 [HuRI, IntAct; PMID 25416956, 31515488, 32296183]